Photosynthesis > photophosphorylation > photosystem II > photosynthetic acclimation > acclimation factor activities > light-responsive regulatory protein (SEP)
Coffea canephora, MapMan bin assignment (PLAZA 5.0)

Identifier: 1.1.1.5.5.3
Parent bin: Photosynthesis > photophosphorylation > photosystem II > photosynthetic acclimation > acclimation factor activities

Genes assigned to this bin (4):
Cc02_g08640, Cc02_g19180, Cc06_g13840, Cc07_g16120
